Organism: Sphingomonas melonis TY. Proteins placed by automatic annotation (unreviewed entries).

Sub-pathway: dUMP from dCTP (dUTP route)
Step 1 of 2: dCTP deaminase (EC 3.5.4.13). Genes: dcd (AVM11_12405, A0A175Y7K2)
  dCTP + H2O + H(+) = dUTP + NH4(+) [RHEA:22680]
Step 2 of 2: dUTP diphosphatase (EC 3.6.1.23). Genes: dut (AVM11_07005, A0A175Y2W8)
  dUTP + H2O = dUMP + diphosphate + H(+) [RHEA:10248]

Pathway: dUMP biosynthesis (pyrimidine metabolism) in Sphingomonas melonis TY.
